Organism: Miscanthus sinensis
Source: MapMan bin assignment (PLAZA 5.0)

Genes assigned to this bin (3):
- Misin05G194800
- Misin06G179300
- MisinT280600

MapMan bin: Chromatin organisation > DNA methylation > RNA-independent DNA methylation > ASI1-AIPP1-EDM2 chromatin silencing regulator complex > component ASI1/IBM2
Identifier: 12.5.2.5.1
Parent bin: Chromatin organisation > DNA methylation > RNA-independent DNA methylation > ASI1-AIPP1-EDM2 chromatin silencing regulator complex
